Pathway: Monobactam biosynthesis - Mycolicibacterium parafortuitum
KEGG pathway mpat00261
Organism: Mycolicibacterium parafortuitum (Prokaryotes > Bacteria > Actinomycetota > Mycolicibacterium)
Genes are placed on KEGG's reference pathway by orthology. The organism may not use every step.
Only part of this genome's gene assignments is listed here.
Class: Metabolism > Biosynthesis of other secondary metabolites

Monobactams are beta-lactam antibiotics containing a monocyclic beta-lactam nucleus, which is structurally different from penicillin and cephalosporin core structures with another fused ring. This diagram shows biosynthesis of nocardicin A, a naturally occurring monobactam, via the pentapeptide formed by condensation of L-4-hydroxyphenylglycine (L-pHPG), L-arginine and L-serine. Other naturally occurring monobactams are also shown but the biosynthetic pathway is not yet fully characterized. Sulfazecin and other 3-aminomonobactamic acid derivatives are derived from serine or threonine, and tabtoxinine-beta-lactam is a phytotoxin. Aztreonam, a synthetic monobactam originally isolated as SQ 26,180 from Chromobacterium violaceum, is the first clinically used monobactam.

Reactions:
- L-Aspartate => 4-Phospho-L-aspartate. ATP + L-Aspartate <=> ADP + 4-Phospho-L-aspartate (R00480, EC 2.7.2.4). Catalysed by aspartate kinase: ask (MPNTM1_01749).
- Sulfate => Adenylyl sulfate. ATP + Sulfate <=> Diphosphate + Adenylyl sulfate (R00529, EC 2.7.7.4). Catalysed by bifunctional enzyme CysN/CysC: cysNC_1 (MPNTM1_00827), cysNC_2 (MPNTM1_02837); sulfate adenylyltransferase subunit 2: cysD_1 (MPNTM1_00826), cysD_2 (MPNTM1_02836).
- Pyruvate + L-Aspartate 4-semialdehyde => (2S,4S)-4-Hydroxy-2,3,4,5-tetrahydrodipicolinate. L-Aspartate 4-semialdehyde + Pyruvate <=> (2S,4S)-4-Hydroxy-2,3,4,5-tetrahydrodipicolinate + H2O (R10147, EC 4.3.3.7). Catalysed by 4-hydroxy-tetrahydrodipicolinate synthase: dapA_1 (MPNTM1_04684), dapA_2 (MPNTM1_05052).
- (2S,4S)-4-Hydroxy-2,3,4,5-tetrahydrodipicolinate => 2,3,4,5-Tetrahydrodipicolinate. 2,3,4,5-Tetrahydrodipicolinate + NAD+ + H2O <=> (2S,4S)-4-Hydroxy-2,3,4,5-tetrahydrodipicolinate + NADH + H+ (R04198, EC 1.17.1.8). Catalysed by 4-hydroxy-tetrahydrodipicolinate reductase: dapB_7 (MPNTM1_03359), dapB_10 (MPNTM1_04695).
- (2S,4S)-4-Hydroxy-2,3,4,5-tetrahydrodipicolinate => 2,3,4,5-Tetrahydrodipicolinate. 2,3,4,5-Tetrahydrodipicolinate + NADP+ + H2O <=> (2S,4S)-4-Hydroxy-2,3,4,5-tetrahydrodipicolinate + NADPH + H+ (R04199, EC 1.17.1.8). Catalysed by 4-hydroxy-tetrahydrodipicolinate reductase: dapB_7, dapB_10.

Other genes on the map:
- asd (MPNTM1_01750): aspartate-semialdehyde dehydrogenase [K00133; EC 1.2.1.11]
